Organism: Dioscorea dumetorum
Source: MapMan bin assignment (PLAZA 5.0)

Genes assigned to this bin (4):
DDU556G0889 DDU743G0150 DDU171G0044 DDU273G0402

MapMan bin: Solute transport > carrier-mediated transport > APC superfamily > AAAP family > auxin transporter (AUX/LAX)
Identifier: 24.2.3.4.5
Parent bin: Solute transport > carrier-mediated transport > APC superfamily > AAAP family
